Organism: Geobacillus kaustophilus HTA426. Proteins placed by automatic annotation (unreviewed entries).

Member: L-serine ammonia-lyase (EC 4.3.1.17). Genes: GK1184 (Q5L0R1)
  L-serine = pyruvate + NH4(+) [RHEA:19169]

Pathway: gluconeogenesis (carbohydrate biosynthesis) in Geobacillus kaustophilus HTA426.
